EMBL GEMs Leptospira alexanderi serovar Manhao 3 str L 60: Methionine Metabolism
Organism: Leptospira alexanderi serovar Manhao 3 str L 60
12 reactions and 11 genes.
The model file names no subsystems; reactions are grouped by the subsystem or pathway that their identifiers have in BiGG, VMH, KEGG or MetaCyc, so a group may be only a fragment of its pathway.

1. Adenosylhomocysteinase, EC 3.3.1.1
   S-Adenosyl-L-homocysteine + H2O ⇌ Adenosine + L-Homocysteine  (cytosol)
   Genes: WP_010576301.1

2. Cystathionine beta synthase, EC 4.2.1.22
   L-Homocysteine + L-Serine → L-Cystathionine + H2O  (cytosol)
   Genes: WP_020983939.1

3. Cystathionine b-lyase, EC 4.4.1.8
   L-Cystathionine + H2O → L-Homocysteine + Ammonium + Pyruvate  (cytosol)

4. Methionine synthase, EC 2.1.1.13
   5-Methyltetrahydrofolate + L-Homocysteine → H+ + L-Methionine + 5,6,7,8-Tetrahydrofolate  (cytosol)
   Genes: WP_010576300.1

5. Methionine adenosyltransferase, EC 2.5.1.6
   ATP + H2O + L-Methionine → S-Adenosyl-L-methionine + Phosphate + Diphosphate  (cytosol)
   Genes: WP_020984209.1

6. Methionine oxidation (spontaneous)
   Hydrogen peroxide + L-Methionine → H2O + L-Methionine Sulfoxide  (cytosol)
   Genes: none (spontaneous)

7. L-methionine-S-oxide reductase, EC 1.8.4.14
   L-Methionine Sulfoxide + Reduced thioredoxin → H2O + L-Methionine + Oxidized thioredoxin  (cytosol)
   Genes: WP_039940936.1 or (WP_004500440.1 and WP_039940936.1)

8. Methionine oxidation 2 (spontaneous)
   Hydrogen peroxide + L-Methionine → H2O + L-methionine-R-sulfoxide  (cytosol)
   Genes: none (spontaneous)

9. L-methionine-R-sulfoxide reductase, EC 1.8.4.14
   L-methionine-R-sulfoxide + Reduced thioredoxin → H2O + L-Methionine + Oxidized thioredoxin  (cytosol)
   Genes: WP_039942668.1 or (WP_004500440.1 and WP_039942668.1) or (WP_020984166.1 and WP_039942668.1)

10. METS, EC 2.1.1.13
   5-Methyltetrahydrofolate + L-Homocysteine → L-Methionine + 5,6,7,8-Tetrahydrofolate  (cytosol)
   Genes: WP_010576300.1

11. Homoserine O trans acetylase, EC 2.3.1.31
   Acetyl-CoA + L-Homoserine ⇌ CoA + O Acetyl L homoserine  (cytosol)
   Genes: WP_010578063.1 or (WP_010578062.1 and WP_010578063.1)

12. Metb1, EC 2.5.1.48
   L-Cysteine + O Acetyl L homoserine → Acetate + L-Cystathionine + H+  (cytosol)
   Genes: WP_020983072.1

Genes: WP_010576301.1, WP_020983939.1, WP_010578063.1, WP_010578062.1, WP_020984209.1, WP_020983072.1, WP_010576300.1, WP_039940936.1, WP_004500440.1, WP_039942668.1, WP_020984166.1